Tetrahydrofolate interconversion in Glossina austeni

Class: One-carbon metabolism. Proteins placed by automatic annotation (unreviewed entries).

Member: glycine hydroxymethyltransferase (EC 2.1.2.1). Genes: GAUT007529 (A0A1A9UKE1), GAUT039667 (A0A1A9VK73)
  (6R)-5,10-methylene-5,6,7,8-tetrahydrofolate + glycine + H2O = (6S)-5,6,7,8-tetrahydrofolate + L-serine [RHEA:15481]
Member: methylenetetrahydrofolate dehydrogenase (NADP(+)) (EC 1.5.1.5); formate--tetrahydrofolate ligase (EC 6.3.4.3). Genes: GAUT031406 (A0A1A9VAW2)
  (6R)-5,10-methylene-5,6,7,8-tetrahydrofolate + NADP(+) = (6R)-5,10-methenyltetrahydrofolate + NADPH [RHEA:22812]
  (6S)-5,6,7,8-tetrahydrofolate + formate + ATP = (6R)-10-formyltetrahydrofolate + ADP + phosphate [RHEA:20221]
Member: methenyltetrahydrofolate cyclohydrolase (EC 3.5.4.9); formate--tetrahydrofolate ligase (EC 6.3.4.3). Genes: GAUT039367 (A0A1A9VJF9)
  (6R)-5,10-methenyltetrahydrofolate + H2O = (6R)-10-formyltetrahydrofolate + H(+) [RHEA:23700]
  (6S)-5,6,7,8-tetrahydrofolate + formate + ATP = (6R)-10-formyltetrahydrofolate + ADP + phosphate [RHEA:20221]
Other members. Genes: GAUT002682 (A0A1A9UEZ3), GAUT005185 (A0A1A9UHM5), GAUT027566 (A0A1A9V6K8)
